L-isoleucine biosynthesis in Novosphingobium kunmingense

Class: Amino-acid biosynthesis. Proteins placed by automatic annotation (unreviewed entries).

Sub-pathway: L-isoleucine from 2-oxobutanoate
Step 1 of 4: acetolactate synthase (EC 2.2.1.6). Genes: B0I00_0409 (A0A2N0I200), B0I00_0410 (A0A2N0I214)
  2 pyruvate + H(+) = (2S)-2-acetolactate + CO2 [RHEA:25249]
Step 2 of 4: ketol-acid reductoisomerase (NADP(+)) (EC 1.1.1.86); ketol-acid reductoisomerase [NAD(P)(+)] (EC 1.1.1.383). Genes: ilvC (B0I00_0408, A0A2N0I223)
  (2R)-2,3-dihydroxy-3-methylbutanoate + NADP(+) = (2S)-2-acetolactate + NADPH + H(+) [RHEA:22068]
  (2R,3R)-2,3-dihydroxy-3-methylpentanoate + NADP(+) = (S)-2-ethyl-2-hydroxy-3-oxobutanoate + NADPH + H(+) [RHEA:13493]
Step 3 of 4: dihydroxy-acid dehydratase (EC 4.2.1.9). Genes: ilvD (B0I00_0087, A0A2N0I143)
  (2R,3R)-2,3-dihydroxy-3-methylpentanoate = (S)-3-methyl-2-oxopentanoate + H2O [RHEA:27694]
  (2R)-2,3-dihydroxy-3-methylbutanoate = 3-methyl-2-oxobutanoate + H2O [RHEA:24809]
Step 4 of 4: branched-chain-amino-acid transaminase (EC 2.6.1.42). Genes: B0I00_1094 (A0A2N0I3X6)
  L-valine + 2-oxoglutarate = 3-methyl-2-oxobutanoate + L-glutamate [RHEA:24813]
  L-isoleucine + 2-oxoglutarate = (S)-3-methyl-2-oxopentanoate + L-glutamate [RHEA:24801]
  L-leucine + 2-oxoglutarate = 4-methyl-2-oxopentanoate + L-glutamate [RHEA:18321]
